A KEGG organism pathway
Organism: Aliarcobacter butzleri RM4018 (Prokaryotes > Bacteria > Campylobacterota > Aliarcobacter)
The steps and any description are KEGG's general ones. This genome's genes are matched to them by orthology.

## Interactions and regulation (reference wiring, genes placed by orthology)
- Key: -> activation, -| inhibition, => induced expression, =| repressed expression, --- binding, -+- dissociation, ..> indirect effect, -/- lost interaction, ... state change.
- Sulfate/Thiosulfate is linked to the complex of cysA + cysW + cysT (relation type not given)
- Orthophosphate is linked to the complex of pstB + pstA + pstC + pstS (relation type not given)
- Fe3+ is linked to the complex of Abu_2007 [afuC] + fbpB + fbpA (relation type not given)
- Molybdate is linked to the complex of modD + modB + modA (relation type not given)
- Lipoprotein is linked to the complex of Abu_0440 [lolD] + Abu_1311 [lolC_E_F] (relation type not given)
- Lipopolysaccharide is linked to the complex of Abu_1274 [lptB] + Abu_0640 [lptG] + Abu_2200 [lptF] (relation type not given)
- Urea is linked to the complex of Abu_0803 [urtE] + Abu_0802 [urtD] + Abu_0801 [urtC] + Abu_0800 [urtB] + Abu_0799 [urtA] (relation type not given)
- Phospholipid is linked to the complex of iamA + iamB + Abu_1444 [mlaC] + Abu_0106 [mlaD] (relation type not given)
- Zinc cation is linked to the complex of Abu_0554 [znuC] + Abu_0555 [znuB] + Abu_1739 [znuA] (relation type not given)
- Cobalt ion is linked to the complex of Abu_0937 [cbiQ] + cbiM + Abu_0938 [cbiO] (relation type not given)
- Nickel is linked to the complex of Abu_0937 [cbiQ] + cbiM + Abu_0938 [cbiO] (relation type not given)

## Genes
- Abu_0938: cobalt/nickel transport system ATP-binding protein [K02006]
- cbiM (Abu_0935): cobalt/nickel transport system permease protein [K02007]
- Abu_0937: cobalt/nickel transport system permease protein [K02008]
- Abu_2007: ABC transporter, ATP-binding protein [K02010; EC 7.2.2.7]
- fbpB (Abu_2006): iron(III) transport system permease protein [K02011]
- fbpA (Abu_2005): iron(III) transport system substrate-binding protein [K02012]
- modD (Abu_0009): molybdenum ABC transporter, ATP-binding protein [K02017; EC 7.3.2.5]
- modB (Abu_0010): molybdate transport system permease protein [K02018]
- modA (Abu_0012): molybdate transport system substrate-binding protein [K02020]
- pstB (Abu_0089): phosphate transporter, ATP-binding protein [K02036; EC 7.3.2.1]
- pstC (Abu_0087): phosphate transport system permease protein [K02037]
- pstA (Abu_0088): phosphate transport system permease protein [K02038]
- pstS (Abu_0085): phosphate transport system substrate-binding protein [K02040]
- cysA (Abu_2296): sulfate ABC transporter (ATP-binding protein) [K02045; EC 7.3.2.3]
- cysT (Abu_2298): sulfate/thiosulfate transport system permease protein [K02046]
- cysW (Abu_2297): sulfate/thiosulfate transport system permease protein [K02047]
- iamA (Abu_0107): phospholipid/cholesterol/gamma-HCH transport system ATP-binding protein [K02065]
- iamB (Abu_0108): phospholipid/cholesterol/gamma-HCH transport system permease protein [K02066]
- Abu_0106: phospholipid/cholesterol/gamma-HCH transport system substrate-binding protein [K02067]
- Abu_1274: ABC transporter, ATP-binding protein [K06861; EC 7.5.2.5]
- Abu_2200: lipopolysaccharide export system permease protein [K07091]
- Abu_1444: phospholipid transport system substrate-binding protein [K07323]
- Abu_1311: lipoprotein-releasing system permease protein [K09808]
- Abu_0440: lipoprotein-releasing system ATP-binding protein [K09810; EC 7.6.2.-]
- ftsX (Abu_0999): cell division protein FtsX [K09811]
- ftsE (Abu_1000): cell division ATP-binding protein FtsE [K09812]
- Abu_1739: zinc transport system substrate-binding protein [K09815]
- Abu_0555: zinc transport system permease protein [K09816]
- Abu_0554: ABC transporter, ATP-binding protein [K09817; EC 7.2.2.20]
- msbA (Abu_0877): multidrug resistance protein MsbA [K11085; EC 7.5.2.6]
- Abu_0640: lipopolysaccharide export system permease protein [K11720]
- Abu_0799: urea transport system substrate-binding protein [K11959]
- Abu_0800: urea transport system permease protein [K11960]
- Abu_0801: urea transport system permease protein [K11961]
- Abu_0802: urea transport system ATP-binding protein [K11962]
- Abu_0803: urea transport system ATP-binding protein [K11963]
- Abu_1120: ATP-binding cassette, subfamily C, bacterial LapB [K12541]
- Abu_0339: ATP-binding cassette, subfamily B, bacterial IrtA/YbtP [K14698; EC 7.-.-.-]
- Abu_0338: ATP-binding cassette, subfamily B, bacterial IrtB/YbtQ [K14699; EC 7.-.-.-]
- sbp (Abu_2302): sulfate/thiosulfate transport system substrate-binding protein [K23163]

This pathway is ABC transporters - Aliarcobacter butzleri RM4018.
KEGG pathway abu02010
Class: Environmental Information Processing > Membrane transport

The ATP-binding cassette (ABC) transporters form one of the largest known protein families, and are widespread in bacteria, archaea, and eukaryotes. They couple ATP hydrolysis to active transport of a wide variety of substrates such as ions, sugars, lipids, sterols, peptides, proteins, and drugs. The structure of a prokaryotic ABC transporter usually consists of three components; typically two integral membrane proteins each having six transmembrane segments, two peripheral proteins that bind and hydrolyze ATP, and a periplasmic (or lipoprotein) substrate-binding protein. Many of the genes for the three components form operons as in fact observed in many bacterial and archaeal genomes. On the other hand, in a typical eukaryotic ABC transporter, the membrane spanning protein and the ATP-binding protein are fused, forming a multi-domain protein with the membrane-spanning domain (MSD) and the nucleotide-binding domain (NBD).
